EMBL GEMs Tsukamurella pseudospumae JCM 13375: Transport, Inner Membrane
Organism: Tsukamurella pseudospumae JCM 13375
121 reactions and 53 genes.
The model file names no subsystems; reactions are grouped by the subsystem or pathway that their identifiers have in BiGG, VMH, KEGG or MetaCyc, so a group may be only a fragment of its pathway.

reaction | equation | compartment | EC | gene rule | PMID
1,2 diacylglycerol transport via flipping (periplasm to cytoplasm, n-C16:0) | 1,2-Diacyl-sn-glycerol (dihexadecanoyl, n-C16:0) [periplasm] => 1,2-Diacyl-sn-glycerol (dihexadecanoyl, n-C16:0) [cytosol] | several | - | - | -
2-Acyl-sn-glycero-3-phosphatidate (n-C12:0) transporter via facilitated diffusion (periplasm) | 2-dodecanoyl-sn-glycerol 3-phosphate [periplasm] => 2-dodecanoyl-sn-glycerol 3-phosphate [cytosol] | several | - | - | -
2-Acyl-sn-glycero-3-phosphatidate (n-C14:0) transporter via facilitated diffusion (periplasm) | 2-tetradecanoyl-sn-glycerol 3-phosphate [periplasm] => 2-tetradecanoyl-sn-glycerol 3-phosphate [cytosol] | several | - | - | -
2-Acyl-sn-glycero-3-phosphatidate (n-C16:1) transporter via facilitated diffusion (periplasm) | 2-hexadec-9-enoyl-sn-glycerol 3-phosphate [periplasm] => 2-hexadec-9-enoyl-sn-glycerol 3-phosphate [cytosol] | several | - | - | -
2-Acyl-sn-glycero-3-phosphatidate (n-C18:0) transporter via facilitated diffusion (periplasm) | 2-octadecanoyl-sn-glycerol 3-phosphate [periplasm] => 2-octadecanoyl-sn-glycerol 3-phosphate [cytosol] | several | - | - | -
2-Acyl-sn-glycero-3-phosphatidate (n-C18:1) transporter via facilitated diffusion (periplasm) | 2-octadec-11-enoyl-sn-glycerol 3-phosphate [periplasm] => 2-octadec-11-enoyl-sn-glycerol 3-phosphate [cytosol] | several | - | - | -
2-Acyl-sn-glycero-3-phosphoethanolamine (n-C12:0) transporter via facilitated diffusion (periplasm) | 2-Acyl-sn-glycero-3-phosphoethanolamine (n-C12:0) [periplasm] => 2-Acyl-sn-glycero-3-phosphoethanolamine (n-C12:0) [cytosol] | several | - | - | -
2-Acyl-sn-glycero-3-phosphoethanolamine (n-C14:0) transporter via facilitated diffusion (periplasm) | 2-Acyl-sn-glycero-3-phosphoethanolamine (n-C14:0) [periplasm] => 2-Acyl-sn-glycero-3-phosphoethanolamine (n-C14:0) [cytosol] | several | - | - | -
2-Acyl-sn-glycero-3-phosphoethanolamine (n-C14:1) transporter via facilitated diffusion (periplasm) | 2-Acyl-sn-glycero-3-phosphoethanolamine (n-C14:1) [periplasm] => 2-Acyl-sn-glycero-3-phosphoethanolamine (n-C14:1) [cytosol] | several | - | - | -
2-Acyl-sn-glycero-3-phosphoethanolamine (n-C16:0) transporter via facilitated diffusion (periplasm) | 2-Acyl-sn-glycero-3-phosphoethanolamine (n-C16:0) [periplasm] => 2-Acyl-sn-glycero-3-phosphoethanolamine (n-C16:0) [cytosol] | several | - | - | -
2-Acyl-sn-glycero-3-phosphoethanolamine (n-C16:1) transporter via facilitated diffusion (periplasm) | 2-Acyl-sn-glycero-3-phosphoethanolamine (n-C16:1) [periplasm] => 2-Acyl-sn-glycero-3-phosphoethanolamine (n-C16:1) [cytosol] | several | - | - | -
2-Acyl-sn-glycero-3-phosphoethanolamine (n-C18:0) transporter via facilitated diffusion (periplasm) | 2-Acyl-sn-glycero-3-phosphoethanolamine (n-C18:0) [periplasm] => 2-Acyl-sn-glycero-3-phosphoethanolamine (n-C18:0) [cytosol] | several | - | - | -
2-Acyl-sn-glycero-3-phosphoethanolamine (n-C18:1) transporter via facilitated diffusion (periplasm) | 2-Acyl-sn-glycero-3-phosphoethanolamine (n-C18:1) [periplasm] => 2-Acyl-sn-glycero-3-phosphoethanolamine (n-C18:1) [cytosol] | several | - | - | -
2-Acyl-sn-glycero-3-phosphoglycerol (n-C12:0) transporter via facilitated diffusion (periplasm) | 2-Acyl-sn-glycero-3-phosphoglycerol (n-C12:0) [periplasm] => 2-Acyl-sn-glycero-3-phosphoglycerol (n-C12:0) [cytosol] | several | - | - | -
2-Acyl-sn-glycero-3-phosphoglycerol (n-C14:0) transporter via facilitated diffusion (periplasm) | 2-Acyl-sn-glycero-3-phosphoglycerol (n-C14:0) [periplasm] => 2-Acyl-sn-glycero-3-phosphoglycerol (n-C14:0) [cytosol] | several | - | - | -
2-Acyl-sn-glycero-3-phosphoglycerol (n-C14:1) transporter via facilitated diffusion (periplasm) | 2-Acyl-sn-glycero-3-phosphoglycerol (n-C14:1) [periplasm] => 2-Acyl-sn-glycero-3-phosphoglycerol (n-C14:1) [cytosol] | several | - | - | -
2-Acyl-sn-glycero-3-phosphoglycerol (n-C16:0) transporter via facilitated diffusion (periplasm) | 2-Acyl-sn-glycero-3-phosphoglycerol (n-C16:0) [periplasm] => 2-Acyl-sn-glycero-3-phosphoglycerol (n-C16:0) [cytosol] | several | - | - | -
2-Acyl-sn-glycero-3-phosphoglycerol (n-C16:1) transporter via facilitated diffusion (periplasm) | 2-Acyl-sn-glycero-3-phosphoglycerol (n-C16:1) [periplasm] => 2-Acyl-sn-glycero-3-phosphoglycerol (n-C16:1) [cytosol] | several | - | - | -
2-Acyl-sn-glycero-3-phosphoglycerol (n-C18:0) transporter via facilitated diffusion (periplasm) | 2-Acyl-sn-glycero-3-phosphoglycerol (n-C18:0) [periplasm] => 2-Acyl-sn-glycero-3-phosphoglycerol (n-C18:0) [cytosol] | several | - | - | -
2-Acyl-sn-glycero-3-phosphoglycerol (n-C18:1) transporter via facilitated diffusion (periplasm) | 2-Acyl-sn-glycero-3-phosphoglycerol (n-C18:1) [periplasm] => 2-Acyl-sn-glycero-3-phosphoglycerol (n-C18:1) [cytosol] | several | - | - | -
3,4DHBZ1t LPAREN pp RPAREN | H+ [periplasm] + 3,4-Dihydroxybenzoate [periplasm] <=> H+ [cytosol] + 3,4-Dihydroxybenzoate [cytosol] | several | - | WP_068744795.1 | -
4-hydroxybenzoaldehyde transport in via proton symport  (periplasm) | H+ [periplasm] + 4-Hydroxybenzaldehyde [periplasm] => H+ [cytosol] + 4-Hydroxybenzaldehyde [cytosol] | several | - | - | -
4 hydroxyphenylacetate transport in via proton symport periplasm | H+ [periplasm] + 4-Hydroxyphenylacetate [periplasm] => H+ [cytosol] + 4-Hydroxyphenylacetate [cytosol] | several | - | WP_068574512.1 or WP_068745546.1 | -
Acetate reversible transport via proton symport (periplasm) | Acetate [periplasm] + H+ [periplasm] <=> Acetate [cytosol] + H+ [cytosol] | several | - | WP_082789177.1 | -
Na+/Acetate symport (periplasm) | Acetate [periplasm] + Sodium [periplasm] <=> Acetate [cytosol] + Sodium [cytosol] | several | - | WP_068572910.1 | -
Adenosine transport in via proton symport (periplasm) | Adenosine [periplasm] + H+ [periplasm] <=> Adenosine [cytosol] + H+ [cytosol] | several | - | - | -
2-oxoglutarate reversible transport via symport (periplasm) | 2-Oxoglutarate [periplasm] + H+ [periplasm] <=> 2-Oxoglutarate [cytosol] + H+ [cytosol] | several | - | WP_068746793.1 or WP_082789330.1 | -
Allantoin transport in via proton symport (periplasm) | Allantoin [periplasm] + H+ [periplasm] <=> Allantoin [cytosol] + H+ [cytosol] | several | - | WP_082789164.1 | -
L-arabinose transport via proton antiport (periplasm) | L-Arabinose [cytosol] + H+ [periplasm] => H+ [cytosol] + L-Arabinose [periplasm] | several | - | WP_068572444.1 | -
L-asparagine reversible transport via proton symport (periplasm) | L-Asparagine [periplasm] + H+ [periplasm] <=> L-Asparagine [cytosol] + H+ [cytosol] | several | - | WP_068570575.1 | -
Aspartate transport via proton symport (2 H) (periplasm) | L-Aspartate [periplasm] + 2 H+ [periplasm] => L-Aspartate [cytosol] + 2 H+ [cytosol] | several | - | WP_082789177.1 | -
L-aspartate transport in via proton symport (periplasm) | L-Aspartate [periplasm] + H+ [periplasm] => L-Aspartate [cytosol] + H+ [cytosol] | several | - | WP_068570678.1 | -
Butanesulfonate transport via ABC system (periplasm) | ATP [cytosol] + H2O [cytosol] + Butanesulfonate [periplasm] => ADP [cytosol] + Butanesulfonate [cytosol] + H+ [cytosol] + Phosphate [cytosol] | several | - | (WP_068571985.1 and WP_068744769.1 and WP_068746610.1) or (WP_068571985.1 and WP_068744769.1 and WP_082789271.1) | -
Benzyl alcohol transport in via proton symport (periplasm) | H+ [periplasm] + Benzyl alcohol [periplasm] => H+ [cytosol] + Benzyl alcohol [cytosol] | several | - | - | -
Benzoate transport in via proton symport (periplasm) | H+ [periplasm] + Benzoate [periplasm] => H+ [cytosol] + Benzoate [cytosol] | several | - | WP_082777827.1 or WP_082789177.1 | -
Calcium transport via ABC system (periplasm) | ATP [cytosol] + H2O [cytosol] + Calcium [periplasm] => ADP [cytosol] + Calcium [cytosol] + H+ [cytosol] + Phosphate [cytosol] | several | 3.6.3.8 | WP_068575353.1 | -
Choline transport via proton symport (periplasm) | Choline [periplasm] + H+ [periplasm] => Choline [cytosol] + H+ [cytosol] | several | - | WP_068744118.1 | -
CITt kt | Citrate [periplasm] + H+ [periplasm] => Citrate [cytosol] + H+ [cytosol] | several | - | WP_068571644.1 | -
L-carnitine outward transport (H+ antiport) | L-Carnitine [periplasm] + H+ [periplasm] <=> L-Carnitine [cytosol] + H+ [cytosol] | several | - | WP_068570105.1 | -
Crotonobetaine transport via ABC system (periplasm) | ATP [cytosol] + H2O [cytosol] + Crotonobetaine [periplasm] => ADP [cytosol] + Crotonobetaine [cytosol] + H+ [cytosol] + Phosphate [cytosol] | several | - | - | -
Cronobetaine outward transport (H+ antiport) | Crotonobetaine [periplasm] + H+ [periplasm] <=> Crotonobetaine [cytosol] + H+ [cytosol] | several | - | WP_068570105.1 | -
D-arabinose transport via proton antiport (periplasm) | H+ [periplasm] + D Arabinose [cytosol] => H+ [cytosol] + D Arabinose [periplasm] | several | - | WP_068572444.1 or WP_068575165.1 | -
Ethanesulfonate transport via ABC system (periplasm) | ATP [cytosol] + H2O [cytosol] + Ethanesulfonate [periplasm] => ADP [cytosol] + Ethanesulfonate [cytosol] + H+ [cytosol] + Phosphate [cytosol] | several | - | (WP_068571985.1 and WP_068744769.1 and WP_068746610.1) or (WP_068571985.1 and WP_068744769.1 and WP_082789271.1) | -
Iron (II) transport via ABC system (GTP) (periplasm) | GTP [cytosol] + H2O [cytosol] + Fe2+ [periplasm] => Fe2+ [cytosol] + GDP [cytosol] + H+ [cytosol] + Phosphate [cytosol] | several | - | WP_068747013.1 | -
Iron (III) transport via ABC system (GTP) (periplasm) | GTP [cytosol] + H2O [cytosol] + Fe3+ [periplasm] => Fe3+ [cytosol] + GDP [cytosol] + H+ [cytosol] + Phosphate [cytosol] | several | - | WP_068747013.1 | -
Enterochelin transport2 via ABC system periplasm | ATP [cytosol] + Enterochelin [cytosol] + H2O [cytosol] => ADP [cytosol] + H+ [cytosol] + Phosphate [cytosol] + Enterochelin [periplasm] | several | - | WP_068745065.1 | -
Enterochelin transport (secretion) | Enterochelin [cytosol] + H+ [periplasm] => H+ [cytosol] + Enterochelin [periplasm] | several | - | WP_068574625.1 or WP_082789515.1 | -
Fumarate transport via proton symport (2 H) (periplasm) | Fumarate [periplasm] + 2 H+ [periplasm] => Fumarate [cytosol] + 2 H+ [cytosol] | several | - | WP_082789177.1 | -
D-galactose transport in via proton symport (periplasm) | D-Galactose [periplasm] + H+ [periplasm] => D-Galactose [cytosol] + H+ [cytosol] | several | - | WP_068575266.1 or WP_068744739.1 | -
D-gluconate transport via proton symport, reversible (periplasm) | D-Gluconate [periplasm] + H+ [periplasm] <=> D-Gluconate [cytosol] + H+ [cytosol] | several | - | WP_068571930.1 | -
D-glucose transport in via proton symport (periplasm) | D-Glucose [periplasm] + H+ [periplasm] => D-Glucose [cytosol] + H+ [cytosol] | several | - | WP_068575266.1 or WP_068743252.1 or WP_068744739.1 | -
D-glucuronate transport via proton symport, reversible (periplasm) | D-Glucuronate [periplasm] + H+ [periplasm] <=> D-Glucuronate [cytosol] + H+ [cytosol] | several | - | WP_068743499.1 | -
L-glutamate transport via proton symport, reversible (periplasm) | L-Glutamate [periplasm] + H+ [periplasm] <=> L-Glutamate [cytosol] + H+ [cytosol] | several | - | WP_068570678.1 | -
4-aminobutyrate/glutamate antiport (periplasm) | 4-Aminobutanoate [cytosol] + L-Glutamate [periplasm] <=> L-Glutamate [cytosol] + 4-Aminobutanoate [periplasm] | several | - | - | -
4-aminobutyrate transport in via proton symport (periplasm) | 4-Aminobutanoate [periplasm] + H+ [periplasm] => 4-Aminobutanoate [cytosol] + H+ [cytosol] | several | - | WP_082778108.1 | -
Glycine betaine transport via proton symport (periplasm) | Glycine betaine [periplasm] + H+ [periplasm] => Glycine betaine [cytosol] + H+ [cytosol] | several | - | WP_068570105.1 | -
Glycolate transport via proton symport, reversible (periplasm) | Glycolate [periplasm] + H+ [periplasm] <=> Glycolate [cytosol] + H+ [cytosol] | several | - | - | -
Glycolate transport via sodium symport (periplasm) | Glycolate [periplasm] + Sodium [periplasm] => Glycolate [cytosol] + Sodium [cytosol] | several | - | WP_068572910.1 | -
H2O transport via diffusion (periplasm) | H2O [periplasm] <=> H2O [cytosol] | several | - | none (spontaneous) | -
Hydrogen transport diffusion (periplasm) | H2 [periplasm] <=> H2 [cytosol] | several | - | none (spontaneous) | -
Hexanoate transport via proton symport, reversible (periplasm) | H+ [periplasm] + Hexanoate (n-C6:0) [periplasm] <=> H+ [cytosol] + Hexanoate (n-C6:0) [cytosol] | several | - | - | -
L-histidine transport via ABC system (periplasm) | ATP [cytosol] + H2O [cytosol] + L-Histidine [periplasm] => ADP [cytosol] + H+ [cytosol] + L-Histidine [cytosol] + Phosphate [cytosol] | several | 3.6.3.21 | WP_068569459.1 and WP_082778181.1 | -
ICITt kt | H+ [periplasm] + Isocitrate [periplasm] <=> H+ [cytosol] + Isocitrate [cytosol] | several | - | WP_068571644.1 | -
Na+/myo-inositol symporter (periplasm) | Myo-Inositol [periplasm] + Sodium [periplasm] => Myo-Inositol [cytosol] + Sodium [cytosol] | several | - | WP_068570840.1 | -
Inosine transport in via proton symport (periplasm) | H+ [periplasm] + Inosine [periplasm] <=> H+ [cytosol] + Inosine [cytosol] | several | - | - | -
Isethionate transport via ABC system (periplasm) | ATP [cytosol] + H2O [cytosol] + Isethionic acid [periplasm] => ADP [cytosol] + H+ [cytosol] + Isethionic acid [cytosol] + Phosphate [cytosol] | several | - | (WP_068571985.1 and WP_068744769.1 and WP_068746610.1) or (WP_068571985.1 and WP_068744769.1 and WP_082789271.1) | -
Lactose transport via proton aniport (periplasm) | Lactose [cytosol] + H+ [periplasm] => H+ [cytosol] + Lactose [periplasm] | several | - | WP_068572444.1 | -
Malate transport via proton symport (2 H) (periplasm) | 2 H+ [periplasm] + L-Malate [periplasm] => 2 H+ [cytosol] + L-Malate [cytosol] | several | - | WP_082789177.1 | -
Manganese (Mn+2) transport in via proton symport (periplasm) | H+ [periplasm] + Mn2+ [periplasm] => H+ [cytosol] + Mn2+ [cytosol] | several | - | WP_068747115.1 | -
Methanesulfonate transport via ABC system (periplasm) | ATP [cytosol] + H2O [cytosol] + Methanesulfonate [periplasm] => ADP [cytosol] + H+ [cytosol] + Methanesulfonate [cytosol] + Phosphate [cytosol] | several | - | (WP_068571985.1 and WP_068744769.1 and WP_068746610.1) or (WP_068571985.1 and WP_068744769.1 and WP_082789271.1) | -
Oxaloacetate transport via proton symport 2 H  periplasm | 2 H+ [periplasm] + Oxaloacetate [periplasm] => 2 H+ [cytosol] + Oxaloacetate [cytosol] | several | - | WP_082789177.1 | -
Orotate transport via proton symport (2 H) (periplasm) | 2 H+ [periplasm] + Orotate [periplasm] => 2 H+ [cytosol] + Orotate [cytosol] | several | - | WP_082789177.1 | -
Phosphatidate transport via ABC system (n-C12:0, periplasm) | ATP [cytosol] + H2O [cytosol] + 1,2-didodecanoyl-sn-glycerol 3-phosphate [cytosol] => ADP [cytosol] + H+ [cytosol] + Phosphate [cytosol] + 1,2-didodecanoyl-sn-glycerol 3-phosphate [periplasm] | several | - | WP_068573751.1 or WP_068744982.1 or WP_068746860.1 | -
Phosphatidate transport via ABC system (n-C14:0, periplasm) | ATP [cytosol] + H2O [cytosol] + 1,2-ditetradecanoyl-sn-glycerol 3-phosphate [cytosol] => ADP [cytosol] + H+ [cytosol] + Phosphate [cytosol] + 1,2-ditetradecanoyl-sn-glycerol 3-phosphate [periplasm] | several | - | WP_068573751.1 or WP_068744982.1 or WP_068746860.1 | -
Phosphatidate transport via ABC system (n-C16:0, periplasm) | ATP [cytosol] + H2O [cytosol] + 1,2-dihexadecanoyl-sn-glycerol 3-phosphate [cytosol] => ADP [cytosol] + H+ [cytosol] + Phosphate [cytosol] + 1,2-dihexadecanoyl-sn-glycerol 3-phosphate [periplasm] | several | - | WP_068573751.1 or WP_068744982.1 or WP_068746860.1 | -
Phosphatidate transport via ABC system (n-C16:1, periplasm) | ATP [cytosol] + H2O [cytosol] + 1,2-dihexadec-9-enoyl-sn-glycerol 3-phosphate [cytosol] => ADP [cytosol] + H+ [cytosol] + Phosphate [cytosol] + 1,2-dihexadec-9-enoyl-sn-glycerol 3-phosphate [periplasm] | several | - | WP_068573751.1 or WP_068744982.1 or WP_068746860.1 | -
Phosphatidate transport via ABC system (n-C18:0, periplasm) | ATP [cytosol] + H2O [cytosol] + 1,2-dioctadecanoyl-sn-glycerol 3-phosphate [cytosol] => ADP [cytosol] + H+ [cytosol] + Phosphate [cytosol] + 1,2-dioctadecanoyl-sn-glycerol 3-phosphate [periplasm] | several | - | WP_068573751.1 or WP_068744982.1 or WP_068746860.1 | -
Phosphatidate transport via ABC system (n-C18:1, periplasm) | ATP [cytosol] + H2O [cytosol] + 1,2-dioctadec-11-enoyl-sn-glycerol 3-phosphate [cytosol] => ADP [cytosol] + H+ [cytosol] + Phosphate [cytosol] + 1,2-dioctadec-11-enoyl-sn-glycerol 3-phosphate [periplasm] | several | - | WP_068573751.1 or WP_068744982.1 or WP_068746860.1 | -
Phenylacetic acid transport via sodium symport MSF | Sodium [periplasm] + Phenylacetic acid [periplasm] <=> Sodium [cytosol] + Phenylacetic acid [cytosol] | several | - | - | -
Phosphatidylethanolamine transport via ABC system (n-C12:0, periplasm) | ATP [cytosol] + H2O [cytosol] + Phosphatidylethanolamine (didodecanoyl, n-C12:0) [cytosol] => ADP [cytosol] + H+ [cytosol] + Phosphate [cytosol] + Phosphatidylethanolamine (didodecanoyl, n-C12:0) [periplasm] | several | - | WP_068573751.1 or WP_068744982.1 or WP_068746860.1 | -
Phosphatidylethanolamine transport via ABC system (n-C14:0, periplasm) | ATP [cytosol] + H2O [cytosol] + Phosphatidylethanolamine (ditetradecanoyl, n-C14:0) [cytosol] => ADP [cytosol] + H+ [cytosol] + Phosphate [cytosol] + Phosphatidylethanolamine (ditetradecanoyl, n-C14:0) [periplasm] | several | - | WP_068573751.1 or WP_068744982.1 or WP_068746860.1 | -
Phosphatidylethanolamine transport via ABC system (n-C14:1, periplasm) | ATP [cytosol] + H2O [cytosol] + Phosphatidylethanolamine (ditetradec-7-enoyl, n-C14:1) [cytosol] => ADP [cytosol] + H+ [cytosol] + Phosphate [cytosol] + Phosphatidylethanolamine (ditetradec-7-enoyl, n-C14:1) [periplasm] | several | - | WP_068573751.1 or WP_068744982.1 or WP_068746860.1 | -
Phosphatidylethanolamine transport via ABC system (n-C16:0, periplasm) | ATP [cytosol] + H2O [cytosol] + Phosphatidylethanolamine (dihexadecanoyl, n-C16:0) [cytosol] => ADP [cytosol] + H+ [cytosol] + Phosphate [cytosol] + Phosphatidylethanolamine (dihexadecanoyl, n-C16:0) [periplasm] | several | - | WP_068573751.1 or WP_068744982.1 or WP_068746860.1 | -
Phosphatidylethanolamine transport via ABC system (n-C16:1, periplasm) | ATP [cytosol] + H2O [cytosol] + Phosphatidylethanolamine (dihexadec-9enoyl, n-C16:1) [cytosol] => ADP [cytosol] + H+ [cytosol] + Phosphate [cytosol] + Phosphatidylethanolamine (dihexadec-9enoyl, n-C16:1) [periplasm] | several | - | WP_068573751.1 or WP_068744982.1 or WP_068746860.1 | -
Phosphatidylethanolamine transport via ABC system (n-C18:0, periplasm) | ATP [cytosol] + H2O [cytosol] + Phosphatidylethanolamine (dioctadecanoyl, n-C18:0) [cytosol] => ADP [cytosol] + H+ [cytosol] + Phosphate [cytosol] + Phosphatidylethanolamine (dioctadecanoyl, n-C18:0) [periplasm] | several | - | WP_068573751.1 or WP_068744982.1 or WP_068746860.1 | -
Phosphatidylethanolamine transport via ABC system (n-C18:1, periplasm) | ATP [cytosol] + H2O [cytosol] + Phosphatidylethanolamine (dioctadec-11-enoyl, n-C18:1) [cytosol] => ADP [cytosol] + H+ [cytosol] + Phosphate [cytosol] + Phosphatidylethanolamine (dioctadec-11-enoyl, n-C18:1) [periplasm] | several | - | WP_068573751.1 or WP_068744982.1 or WP_068746860.1 | -
Phosphatidylglycerol transport via ABC system (n-C12:0, periplasm) | ATP [cytosol] + H2O [cytosol] + Phosphatidylglycerol (didodecanoyl, n-C12:0) [cytosol] => ADP [cytosol] + H+ [cytosol] + Phosphate [cytosol] + Phosphatidylglycerol (didodecanoyl, n-C12:0) [periplasm] | several | - | WP_068573751.1 or WP_068744982.1 or WP_068746860.1 | -
Phosphatidylglycerol transport via ABC system (n-C14:0, periplasm) | ATP [cytosol] + H2O [cytosol] + Phosphatidylglycerol (ditetradecanoyl, n-C14:0) [cytosol] => ADP [cytosol] + H+ [cytosol] + Phosphate [cytosol] + Phosphatidylglycerol (ditetradecanoyl, n-C14:0) [periplasm] | several | - | WP_068573751.1 or WP_068744982.1 or WP_068746860.1 | -
Phosphatidylglycerol transport via ABC system (n-C14:1, periplasm) | ATP [cytosol] + H2O [cytosol] + Phosphatidylglycerol (ditetradec-7-enoyl, n-C14:1) [cytosol] => ADP [cytosol] + H+ [cytosol] + Phosphate [cytosol] + Phosphatidylglycerol (ditetradec-7-enoyl, n-C14:1) [periplasm] | several | - | WP_068573751.1 or WP_068744982.1 or WP_068746860.1 | -
Phosphatidylglycerol transport via ABC system (n-C16:0, periplasm) | ATP [cytosol] + H2O [cytosol] + Phosphatidylglycerol (dihexadecanoyl, n-C16:0) [cytosol] => ADP [cytosol] + H+ [cytosol] + Phosphate [cytosol] + Phosphatidylglycerol (dihexadecanoyl, n-C16:0) [periplasm] | several | - | WP_068573751.1 or WP_068744982.1 or WP_068746860.1 | -
Phosphatidylglycerol transport via ABC system (n-C16:1, periplasm) | ATP [cytosol] + H2O [cytosol] + Phosphatidylglycerol (dihexadec-9-enoyl, n-C16:1) [cytosol] => ADP [cytosol] + H+ [cytosol] + Phosphate [cytosol] + Phosphatidylglycerol (dihexadec-9-enoyl, n-C16:1) [periplasm] | several | - | WP_068573751.1 or WP_068744982.1 or WP_068746860.1 | -
Phosphatidylglycerol transport via ABC system (n-C18:0, periplasm) | ATP [cytosol] + H2O [cytosol] + Phosphatidylglycerol (dioctadecanoyl, n-C18:0) [cytosol] => ADP [cytosol] + H+ [cytosol] + Phosphate [cytosol] + Phosphatidylglycerol (dioctadecanoyl, n-C18:0) [periplasm] | several | - | WP_068573751.1 or WP_068744982.1 or WP_068746860.1 | -
Phosphatidylglycerol transport via ABC system (n-C18:1, periplasm) | ATP [cytosol] + H2O [cytosol] + Phosphatidylglycerol (dioctadec-11-enoyl, n-C18:1) [cytosol] => ADP [cytosol] + H+ [cytosol] + Phosphate [cytosol] + Phosphatidylglycerol (dioctadec-11-enoyl, n-C18:1) [periplasm] | several | - | WP_068573751.1 or WP_068744982.1 or WP_068746860.1 | -
Phosphatidylglycerophosphate transport via ABC system (n-C16:0, periplasm) | ATP [cytosol] + H2O [cytosol] + Phosphatidylglycerophosphate (dihexadecanoyl, n-C16:0) [cytosol] => ADP [cytosol] + H+ [cytosol] + Phosphate [cytosol] + Phosphatidylglycerophosphate (dihexadecanoyl, n-C16:0) [periplasm] | several | - | WP_068573751.1 or WP_068744982.1 or WP_068746860.1 | -
Protoheme transport via ABC system (periplasm) | ATP [cytosol] + H2O [cytosol] + Protoheme [cytosol] => ADP [cytosol] + H+ [cytosol] + Phosphate [cytosol] + Protoheme [periplasm] | several | 3.6.3.41 | - | -
L-proline reversible transport via proton symport (periplasm) | H+ [periplasm] + L-Proline [periplasm] <=> H+ [cytosol] + L-Proline [cytosol] | several | - | WP_068570105.1 or WP_082778153.1 | -
Na+/Proline-L symporter (periplasm) | Sodium [periplasm] + L-Proline [periplasm] => Sodium [cytosol] + L-Proline [cytosol] | several | - | WP_068743976.1 | -
Putrescine transport in via proton symport | H+ [periplasm] + Putrescine [periplasm] => H+ [cytosol] + Putrescine [cytosol] | several | - | WP_068570774.1 or WP_068573515.1 | -
Pyridoxamine import | Pyridoxamine [periplasm] => Pyridoxamine [cytosol] | several | - | - | -
Salmochelin S4 transport via ABC system periplasm | ATP [cytosol] + H2O [cytosol] + Salmochelin-S4 [cytosol] => ADP [cytosol] + H+ [cytosol] + Phosphate [cytosol] + Salmochelin-S4 [periplasm] | several | - | WP_068745065.1 | -
Shikimate transport in via proton symport (periplasm) | H+ [periplasm] + Shikimate [periplasm] => H+ [cytosol] + Shikimate [cytosol] | several | - | WP_068574466.1 or WP_068745149.1 | -
Sulfoacetate transport via ABC system (periplasm) | ATP [cytosol] + H2O [cytosol] + Sulfoacetate [periplasm] => ADP [cytosol] + H+ [cytosol] + Phosphate [cytosol] + Sulfoacetate [cytosol] | several | - | (WP_068571985.1 and WP_068744769.1 and WP_068746610.1) or (WP_068571985.1 and WP_068744769.1 and WP_082789271.1) | -
D Tartrate facilitated transport periplasm | D-tartrate [periplasm] <=> D-tartrate [cytosol] | several | - | - | -
Taurine transport via ABC system (periplasm) | ATP [cytosol] + H2O [cytosol] + Taurine [periplasm] => ADP [cytosol] + H+ [cytosol] + Phosphate [cytosol] + Taurine [cytosol] | several | 3.6.3.36 | WP_068571985.1 and WP_068744769.1 and WP_068746610.1 | -
Uracil transport in via proton symport (periplasm) | H+ [periplasm] + Uracil [periplasm] => H+ [cytosol] + Uracil [cytosol] | several | - | WP_082789418.1 | -
Xanthosine transport via proton symport (periplasm) | H+ [periplasm] + Xanthosine [periplasm] <=> H+ [cytosol] + Xanthosine [cytosol] | several | - | - | -
L-arginine transport via ABC system (periplasm) | ATP [cytosol] + H2O [cytosol] + L-Arginine [periplasm] => ADP [cytosol] + L-Arginine [cytosol] + H+ [cytosol] + Phosphate [cytosol] | several | 3.6.3.21 | WP_068569459.1 and WP_082778181.1 | -
L-arginine transport out via proton antiport (cytoplasm to periplasm) | L-Arginine [cytosol] + H+ [periplasm] => H+ [cytosol] + L-Arginine [periplasm] | several | - | WP_068575243.1 | -
Arsenate reversible transport via symport (periplasm) | H+ [periplasm] + Arsenate [periplasm] <=> Arsenate [cytosol] + H+ [cytosol] | several | - | - | -
Arsenate transporter via sodium antiport (periplasm) | Arsenate [cytosol] + Sodium [periplasm] => Sodium [cytosol] + Arsenate [periplasm] | several | - | WP_068746052.1 | -
D-carnitine outward transport (H+ antiport) | D-Carnitine [periplasm] + H+ [periplasm] <=> D-Carnitine [cytosol] + H+ [cytosol] | several | - | WP_068570105.1 | -
L-carnitine/D-carnitine antiporter (periplasm) | D-Carnitine [cytosol] + L-Carnitine [periplasm] => L-Carnitine [cytosol] + D-Carnitine [periplasm] | several | - | - | -
L-cysteine uptake via ABC system (periplasm) | ATP [cytosol] + H2O [cytosol] + L-Cysteine [periplasm] => ADP [cytosol] + L-Cysteine [cytosol] + H+ [cytosol] + Phosphate [cytosol] | several | 3.6.3.21 | WP_068574498.1 and WP_068743388.1 and WP_068744036.1 | -
L-cysteine export via facilitated transport | L-Cysteine [cytosol] => L-Cysteine [periplasm] | several | - | WP_068571534.1 | -
L-lysine transport via ABC system (periplasm) | ATP [cytosol] + H2O [cytosol] + L-Lysine [periplasm] => ADP [cytosol] + H+ [cytosol] + L-Lysine [cytosol] + Phosphate [cytosol] | several | 3.6.3.21 | WP_068569459.1 and WP_082778181.1 | -
L-lysine transport out via proton antiport (cytoplasm to periplasm) | L-Lysine [cytosol] + H+ [periplasm] => H+ [cytosol] + L-Lysine [periplasm] | several | - | WP_068574907.1 or WP_068575243.1 | -
L-lysine transport in via proton symport (periplasm) | H+ [periplasm] + L-Lysine [periplasm] => H+ [cytosol] + L-Lysine [cytosol] | several | - | WP_068746019.1 | -
Melibiose transport in via symport (periplasm) | H+ [periplasm] + Melibiose [periplasm] => H+ [cytosol] + Melibiose [cytosol] | several | - | - | -
Melibiose transport in via antiport (periplasm) | Melibiose [cytosol] + H+ [periplasm] => H+ [cytosol] + Melibiose [periplasm] | several | - | WP_068572444.1 | -
Succinate transport via proton symport (2 H) (periplasm) | 2 H+ [periplasm] + Succinate [periplasm] => 2 H+ [cytosol] + Succinate [cytosol] | several | - | WP_082789177.1 | -
Succinate transport out via proton antiport (periplasm) | Succinate [cytosol] + H+ [periplasm] => H+ [cytosol] + Succinate [periplasm] | several | - | - | -